L-serine biosynthesis in Pseudomonas nabeulensis

Class: Amino-acid biosynthesis. Proteins placed by automatic annotation (unreviewed entries).

Sub-pathway: L-serine from 3-phospho-D-glycerate
Step 1 of 3: phosphoglycerate dehydrogenase (EC 1.1.1.95); 2-oxoglutarate reductase (EC 1.1.1.399). Genes: DYL61_13955 (A0A4Z0B3U3)
  (2R)-3-phosphoglycerate + NAD(+) = 3-phosphooxypyruvate + NADH + H(+) [RHEA:12641]
  (R)-2-hydroxyglutarate + NAD(+) = 2-oxoglutarate + NADH + H(+) [RHEA:49612]
Step 2 of 3: phosphoserine transaminase (EC 2.6.1.52). Genes: serC (DYL61_00050, A0A4Z0B9X3)
  O-phospho-L-serine + 2-oxoglutarate = 3-phosphooxypyruvate + L-glutamate [RHEA:14329]
  4-(phosphooxy)-L-threonine + 2-oxoglutarate = (R)-3-hydroxy-2-oxo-4-phosphooxybutanoate + L-glutamate [RHEA:16573]
Step 3 of 3: phosphoserine phosphatase (EC 3.1.3.3). Genes: serB (DYL61_09430, A0A4Z0B7W4)
  O-phospho-L-serine + H2O = L-serine + phosphate [RHEA:21208]
  O-phospho-D-serine + H2O = D-serine + phosphate [RHEA:24873]
